inosine-5'-phosphate biosynthesis III in Hypericibacter adhaerens
Subsystem of Hypericibacter-adhaerens (paromita98/RECONSTRUCTION-OF-GENOME-SCALE-METABOLIC-MODEL), a genome-scale metabolic model of Hypericibacter adhaerens. It holds 8 reactions and 5 genes.

1. N6-(1,2-dicarboxyethyl)AMP AMP-lyase (fumarate-forming) (rxn00800_c0), EC 4.3.2.2
   Adenylosuccinate <=> AMP + Fumarate  (cytosol)
   Genes: NZ_CP042582_1_4032937_4034217 or NZ_CP042582_1_5338721_5337408

2. 1-(5'-Phosphoribosyl)-5-amino-4-(N-succinocarboxamide)-imidazole AMP-lyase (rxn03136_c0), EC 4.3.2.2
   SAICAR <=> H+ + Fumarate + AICAR  (cytosol)
   Genes: NZ_CP042582_1_4032937_4034217 or NZ_CP042582_1_5338721_5337408

3. IMP 1,2-hydrolase (decyclizing) (rxn00832_c0), EC 3.5.4.10
   H2O + IMP <=> FAICAR  (cytosol)
   Genes: NZ_CP042582_1_5711477_5709906

4. 5-amino-1-(5-phospho-D-ribosyl)imidazole:carbon-dioxide ligase (ADP-forming) (rxn05114_c0), EC 6.3.4.18
   ATP + H2CO3 + AIR => Phosphate + H+ + ADP + 5-phosphoribosyl-5-carboxyaminoimidazole  (cytosol)

5. 5-carboxyamino-1-(5-phospho-D-ribosyl)imidazole carboxymutase (rxn05115_c0), EC 5.4.99.18
   5-phosphoribosyl-5-carboxyaminoimidazole <=> 5'-Phosphoribosyl-4-carboxy-5-aminoimidazole  (cytosol)

6. 1-(5-Phosphoribosyl)-5-amino-4-carboxyimidazole:L-aspartate ligase (ADP-forming) (rxn03147_c0), EC 6.3.2.6
   ATP + L-Aspartate + 5'-Phosphoribosyl-4-carboxy-5-aminoimidazole => Phosphate + H+ + ADP + SAICAR  (cytosol)
   Genes: NZ_CP042582_1_3799475_3798543 or NZ_CP042582_1_4036159_4036920

7. NCAIR synthetase and NCAIR mutase (rxn05229_c0), EC 6.3.4.18
   ATP + H2CO3 + AIR => Phosphate + H+ + ADP + 5'-Phosphoribosyl-4-carboxy-5-aminoimidazole  (cytosol)

8. phosphoribosylaminoimidazole carboxylase (ATP-dependent) (rxn10053_c0), EC 6.3.4.18
   H2O + CO2 + ATP + AIR => Phosphate + 2 H+ + ADP + 5'-Phosphoribosyl-4-carboxy-5-aminoimidazole  (cytosol)

Genes: NZ_CP042582_1_4032937_4034217, NZ_CP042582_1_5338721_5337408, NZ_CP042582_1_5711477_5709906, NZ_CP042582_1_3799475_3798543, NZ_CP042582_1_4036159_4036920